A KEGG organism pathway
Organism: Sphaerochaeta pleomorpha (Prokaryotes > Bacteria > Spirochaetota > Sphaerochaeta)
The steps and any description are KEGG's general ones. This genome's genes are matched to them by orthology.

[Reactions]
Anthraniloyl-CoA => 2-Methylquinolin-4-ol. Anthraniloyl-CoA + 2 Malonyl-CoA <=> 2-Methylquinolin-4-ol + 3 CO2 + 3 CoA (R12049, EC 2.3.1.-). Catalysed by acyl carrier protein: SpiGrapes_0491.
Phosphoenolpyruvate <=> 3-Phosphonopyruvate (R00661, EC 5.4.2.9). Catalysed by phosphoenolpyruvate phosphomutase / 2-hydroxyethylphosphonate cytidylyltransferase: SpiGrapes_1560.
3-Phosphonopyruvate => Phosphonoacetaldehyde. 3-Phosphonopyruvate <=> Phosphonoacetaldehyde + CO2 (R04053, EC 4.1.1.82). Catalysed by phosphonopyruvate decarboxylase: SpiGrapes_1559.
2-Hydroxyethylphosphonate => Cytidine 5'-{[hydroxy(2-hydroxyethyl)phosphonoyl]phosphate}. 2-Hydroxyethylphosphonate + CTP <=> Cytidine 5'-{[hydroxy(2-hydroxyethyl)phosphonoyl]phosphate} + Diphosphate (R12498, EC 2.7.7.104). Catalysed by phosphoenolpyruvate phosphomutase / 2-hydroxyethylphosphonate cytidylyltransferase: SpiGrapes_1560.

This pathway is Biosynthesis of various antibiotics - Sphaerochaeta pleomorpha.
KEGG pathway sgp00998
Class: Metabolism > Biosynthesis of other secondary metabolites
